Glycolysis / Gluconeogenesis in Avibacterium paragallinarum JF4211
Subsystem of EMBL GEMs Avibacterium paragallinarum JF4211, a genome-scale metabolic model of Avibacterium paragallinarum JF4211. It holds 21 reactions and 25 genes.
The model file names no subsystems; reactions are grouped by the subsystem or pathway that their identifiers have in BiGG, VMH, KEGG or MetaCyc, so a group may be only a fragment of its pathway.

reaction | equation | compartment | EC | gene rule | PMID
ENO: Enolase | D-Glycerate 2-phosphate <=> H2O + Phosphoenolpyruvate | cytosol | 4.2.1.11 | WP_017805368.1 | -
PYK: Pyruvate kinase | ADP + H+ + Phosphoenolpyruvate => ATP + Pyruvate | cytosol | 2.7.1.40 | WP_081603121.1 | -
LDH_L: L-lactate dehydrogenase | L-Lactate + Nicotinamide adenine dinucleotide <=> H+ + Nicotinamide adenine dinucleotide - reduced + Pyruvate | cytosol | 1.1.1.27 | WP_017805699.1 | -
PDH: Pyruvate dehydrogenase | Coenzyme A + Nicotinamide adenine dinucleotide + Pyruvate => Acetyl-CoA + CO2 + Nicotinamide adenine dinucleotide - reduced | cytosol | 2.3.1.12 | WP_017807269.1 and WP_017807270.1 and WP_017807271.1 | -
G6PI3: Glucose 6 phosphate isomerase | Beta D glucose 6 phosphate <=> D-Fructose 6-phosphate | cytosol | 5.3.1.9 | - | -
PFK: Phosphofructokinase | ATP + D-Fructose 6-phosphate => ADP + D-Fructose 1,6-bisphosphate + H+ | cytosol | 2.7.1.11 | WP_017805042.1 | -
FBA: Fructose-bisphosphate aldolase | D-Fructose 1,6-bisphosphate <=> Dihydroxyacetone phosphate + Glyceraldehyde 3-phosphate | cytosol | 4.1.2.13 | fbaA | -
TPI: Triose-phosphate isomerase | Dihydroxyacetone phosphate <=> Glyceraldehyde 3-phosphate | cytosol | 5.3.1.1 | WP_017805179.1 | -
GAPD: Glyceraldehyde-3-phosphate dehydrogenase | Glyceraldehyde 3-phosphate + Nicotinamide adenine dinucleotide + Phosphate <=> 3-Phospho-D-glyceroyl phosphate + H+ + Nicotinamide adenine dinucleotide - reduced | cytosol | 1.2.1.59 | WP_017807541.1 | -
PGK: Phosphoglycerate kinase | 3-Phospho-D-glycerate + ATP <=> 3-Phospho-D-glyceroyl phosphate + ADP | cytosol | 2.7.2.3 | WP_017806341.1 | -
FBP: Fructose-bisphosphatase | D-Fructose 1,6-bisphosphate + H2O => D-Fructose 6-phosphate + Phosphate | cytosol | 3.1.3.11 | WP_017806082.1 or WP_017806734.1 | -
PGI: Glucose-6-phosphate isomerase | D-Glucose 6-phosphate <=> D-Fructose 6-phosphate | cytosol | 5.3.1.9 | WP_017805759.1 | -
PGM: Phosphoglycerate mutase | D-Glycerate 2-phosphate <=> 3-Phospho-D-glycerate | cytosol | 5.4.2.12 | WP_017806372.1 or WP_017806594.1 or WP_021724224.1 | -
G6PP: Glucose-6-phosphate phosphatase | D-Glucose 6-phosphate + H2O => D-Glucose + Phosphate | cytosol | 3.1.3.9 | WP_017805146.1 | -
HEX1: Hexokinase (D-glucose:ATP) | ATP + D-Glucose => ADP + D-Glucose 6-phosphate + H+ | cytosol | 2.7.1.2 | WP_017805178.1 or WP_017806064.1 | -
GLBRAN2: 1,4-alpha-glucan branching enzyme (glycogen -> bglycogen) | Glycogen => Branching glycogen | cytosol | 2.4.1.18 | WP_017807400.1 | -
GLCP2: Glycogen phosphorylase | Branching glycogen + Phosphate => D-Glucose 1-phosphate | cytosol | 2.4.1.1 | WP_017806061.1 | -
GLGC: Glucose-1-phosphate adenylyltransferase | ATP + D-Glucose 1-phosphate + H+ => ADPglucose + Diphosphate | cytosol | 2.7.7.27 | WP_017807402.1 | -
GLCS1: Glycogen synthase (ADPGlc) | ADPglucose => ADP + Glycogen + H+ | cytosol | 2.4.1.21 | WP_021724279.1 | -
GLCP: Glycogen phosphorylase | Glycogen + Phosphate => D-Glucose 1-phosphate | cytosol | - | WP_017806061.1 | -
GLDBRAN2: Glycogen debranching enzyme (bglycogen -> glycogen) | Branching glycogen => Glycogen | cytosol | 2.4.1.18 | WP_017807401.1 | -